Organism: Jatropha curcas
Source: PlantRegMap (part 2 of 4)
Method: promoter scan with the factor's binding motif, no further support

Genes with the motif in their promoter, continued:
Jcr4S01246.10 Jcr4S01247.40 Jcr4S01252.10 Jcr4S01252.40 Jcr4S01254.30 Jcr4S01258.10 Jcr4S01265.40 Jcr4S01265.50 Jcr4S01266.60 Jcr4S01269.80 Jcr4S01270.10 Jcr4S01271.20 Jcr4S01271.40 Jcr4S01272.20 Jcr4S01272.30 Jcr4S01274.100 Jcr4S01274.30 Jcr4S01274.40 Jcr4S01274.90 Jcr4S01275.10 Jcr4S01275.40 Jcr4S01275.50 Jcr4S01276.110 Jcr4S01276.120 Jcr4S01276.170
Jcr4S01276.50 Jcr4S01277.10 Jcr4S01279.20 Jcr4S01279.90 Jcr4S01280.70 Jcr4S01281.40 Jcr4S01281.50 Jcr4S01281.60 Jcr4S01284.30 Jcr4S01285.150 Jcr4S01286.20 Jcr4S01286.80 Jcr4S01288.20 Jcr4S01291.10 Jcr4S01291.40 Jcr4S01291.50 Jcr4S01291.60 Jcr4S01293.30 Jcr4S01295.40 Jcr4S01295.50 Jcr4S01297.20 Jcr4S01301.70 Jcr4S01302.40 Jcr4S01302.60 Jcr4S01303.10
Jcr4S01305.20 Jcr4S01306.20 Jcr4S01306.40 Jcr4S01307.30 Jcr4S01308.10 Jcr4S01310.100 Jcr4S01310.80 Jcr4S01311.20 Jcr4S01311.30 Jcr4S01312.10 Jcr4S01312.50 Jcr4S01313.40 Jcr4S01314.50 Jcr4S01314.70 Jcr4S01316.20 Jcr4S01316.40 Jcr4S01317.10 Jcr4S01317.40 Jcr4S01320.10 Jcr4S01320.40 Jcr4S01320.60 Jcr4S01321.30 Jcr4S01322.20 Jcr4S01323.20 Jcr4S01323.30
Jcr4S01323.80 Jcr4S01324.30 Jcr4S01324.40 Jcr4S01327.10 Jcr4S01328.30 Jcr4S01330.10 Jcr4S01331.30 Jcr4S01332.10 Jcr4S01334.20 Jcr4S01334.70 Jcr4S01337.10 Jcr4S01338.70 Jcr4S01339.20 Jcr4S01340.100 Jcr4S01341.20 Jcr4S01341.40 Jcr4S01342.20 Jcr4S01342.30 Jcr4S01343.20 Jcr4S01343.30 Jcr4S01344.20 Jcr4S01344.80 Jcr4S01346.20 Jcr4S01347.60 Jcr4S01348.10
Jcr4S01350.50 Jcr4S01352.40 Jcr4S01352.80 Jcr4S01352.90 Jcr4S01354.10 Jcr4S01356.10 Jcr4S01356.50 Jcr4S01357.20 Jcr4S01358.20 Jcr4S01358.70 Jcr4S01359.10 Jcr4S01360.50 Jcr4S01361.40 Jcr4S01361.50 Jcr4S01363.70 Jcr4S01364.10 Jcr4S01365.10 Jcr4S01365.60 Jcr4S01367.30 Jcr4S01368.20 Jcr4S01369.40 Jcr4S01372.10 Jcr4S01374.20 Jcr4S01375.30 Jcr4S01378.10
Jcr4S01379.60 Jcr4S01380.10 Jcr4S01385.40 Jcr4S01386.20 Jcr4S01390.10 Jcr4S01391.100 Jcr4S01394.40 Jcr4S01398.20 Jcr4S01398.70 Jcr4S01404.30 Jcr4S01404.70 Jcr4S01406.40 Jcr4S01406.50 Jcr4S01409.20 Jcr4S01413.20 Jcr4S01414.30 Jcr4S01414.50 Jcr4S01415.40 Jcr4S01419.50 Jcr4S01420.40 Jcr4S01420.70 Jcr4S01421.10 Jcr4S01421.40 Jcr4S01422.10 Jcr4S01425.20
Jcr4S01426.100 Jcr4S01426.60 Jcr4S01426.70 Jcr4S01426.90 Jcr4S01428.70 Jcr4S01429.70 Jcr4S01431.20 Jcr4S01431.80 Jcr4S01433.30 Jcr4S01436.50 Jcr4S01439.10 Jcr4S01444.10 Jcr4S01444.100 Jcr4S01444.20 Jcr4S01445.100 Jcr4S01445.90 Jcr4S01447.60 Jcr4S01449.20 Jcr4S01451.10 Jcr4S01452.40 Jcr4S01456.20 Jcr4S01456.50 Jcr4S01458.20 Jcr4S01459.30 Jcr4S01459.40
Jcr4S01465.20 Jcr4S01465.50 Jcr4S01466.10 Jcr4S01466.30 Jcr4S01466.80 Jcr4S01467.40 Jcr4S01470.80 Jcr4S01474.110 Jcr4S01474.80 Jcr4S01475.60 Jcr4S01477.30 Jcr4S01477.90 Jcr4S01478.40 Jcr4S01478.50 Jcr4S01478.80 Jcr4S01478.90 Jcr4S01479.60 Jcr4S01480.30 Jcr4S01480.60 Jcr4S01480.70 Jcr4S01481.50 Jcr4S01482.30 Jcr4S01485.10 Jcr4S01485.40 Jcr4S01486.10
Jcr4S01486.20 Jcr4S01488.40 Jcr4S01493.20 Jcr4S01493.70 Jcr4S01496.20 Jcr4S01496.60 Jcr4S01499.10 Jcr4S01499.20 Jcr4S01500.20 Jcr4S01502.20 Jcr4S01502.50 Jcr4S01503.50 Jcr4S01504.30 Jcr4S01505.50 Jcr4S01508.30 Jcr4S01508.60 Jcr4S01509.120 Jcr4S01509.30 Jcr4S01510.60 Jcr4S01510.70 Jcr4S01510.80 Jcr4S01510.90 Jcr4S01513.10 Jcr4S01515.60 Jcr4S01518.20
Jcr4S01519.120 Jcr4S01521.70 Jcr4S01522.40 Jcr4S01523.100 Jcr4S01523.40 Jcr4S01523.50 Jcr4S01524.10 Jcr4S01524.30 Jcr4S01525.10 Jcr4S01526.10 Jcr4S01527.10 Jcr4S01528.30 Jcr4S01529.10 Jcr4S01529.80 Jcr4S01530.30 Jcr4S01531.20 Jcr4S01532.10 Jcr4S01532.60 Jcr4S01533.10 Jcr4S01533.20 Jcr4S01533.30 Jcr4S01533.50 Jcr4S01533.60 Jcr4S01535.60 Jcr4S01536.50
Jcr4S01541.20 Jcr4S01542.10 Jcr4S01542.110 Jcr4S01547.40 Jcr4S01552.10 Jcr4S01552.90 Jcr4S01553.10 Jcr4S01553.30 Jcr4S01553.40 Jcr4S01553.50 Jcr4S01554.80 Jcr4S01556.50 Jcr4S01556.70 Jcr4S01556.80 Jcr4S01558.10 Jcr4S01564.10 Jcr4S01565.10 Jcr4S01566.10 Jcr4S01567.100 Jcr4S01567.120 Jcr4S01567.60 Jcr4S01569.130 Jcr4S01569.160 Jcr4S01570.10 Jcr4S01573.100
Jcr4S01573.20 Jcr4S01574.60 Jcr4S01580.20 Jcr4S01586.30 Jcr4S01587.10 Jcr4S01590.60 Jcr4S01593.40 Jcr4S01594.10 Jcr4S01596.30 Jcr4S01596.40 Jcr4S01598.20 Jcr4S01598.50 Jcr4S01598.80 Jcr4S01598.90 Jcr4S01602.20 Jcr4S01602.30 Jcr4S01603.10 Jcr4S01605.20 Jcr4S01605.60 Jcr4S01605.70 Jcr4S01606.30 Jcr4S01608.40 Jcr4S01609.50 Jcr4S01612.20 Jcr4S01614.30
Jcr4S01614.40 Jcr4S01617.90 Jcr4S01621.20 Jcr4S01621.30 Jcr4S01622.20 Jcr4S01624.10 Jcr4S01626.10 Jcr4S01627.20 Jcr4S01627.40 Jcr4S01628.40 Jcr4S01629.10 Jcr4S01629.30 Jcr4S01629.40 Jcr4S01630.50 Jcr4S01631.20 Jcr4S01636.40 Jcr4S01637.20 Jcr4S01637.60 Jcr4S01640.40 Jcr4S01640.50 Jcr4S01642.20 Jcr4S01644.50 Jcr4S01645.10 Jcr4S01645.30 Jcr4S01646.10
Jcr4S01648.10 Jcr4S01648.20 Jcr4S01650.100 Jcr4S01650.50 Jcr4S01651.30 Jcr4S01651.80 Jcr4S01652.40 Jcr4S01655.40 Jcr4S01660.10 Jcr4S01660.30 Jcr4S01662.80 Jcr4S01664.70 Jcr4S01666.50 Jcr4S01666.70 Jcr4S01667.50 Jcr4S01671.40 Jcr4S01673.10 Jcr4S01675.30 Jcr4S01676.50 Jcr4S01677.10 Jcr4S01679.20 Jcr4S01679.30 Jcr4S01679.40 Jcr4S01679.80 Jcr4S01681.30
Jcr4S01682.10 Jcr4S01682.60 Jcr4S01685.30 Jcr4S01689.30 Jcr4S01690.40 Jcr4S01690.60 Jcr4S01690.70 Jcr4S01691.20 Jcr4S01697.60 Jcr4S01702.40 Jcr4S01703.20 Jcr4S01704.30 Jcr4S01704.60 Jcr4S01707.10 Jcr4S01710.20 Jcr4S01710.30 Jcr4S01712.20 Jcr4S01715.20 Jcr4S01715.50 Jcr4S01716.10 Jcr4S01722.10 Jcr4S01724.30 Jcr4S01725.10 Jcr4S01726.10 Jcr4S01726.30
Jcr4S01728.20 Jcr4S01730.20 Jcr4S01730.60 Jcr4S01731.20 Jcr4S01732.10 Jcr4S01732.100 Jcr4S01732.30 Jcr4S01732.40 Jcr4S01732.50 Jcr4S01732.80 Jcr4S01733.10 Jcr4S01736.20 Jcr4S01740.40 Jcr4S01742.10 Jcr4S01745.40 Jcr4S01746.50 Jcr4S01747.90 Jcr4S01749.60 Jcr4S01750.20 Jcr4S01751.10 Jcr4S01752.50 Jcr4S01752.80 Jcr4S01752.90 Jcr4S01757.10 Jcr4S01757.20
Jcr4S01757.50 Jcr4S01758.30 Jcr4S01759.30 Jcr4S01760.10 Jcr4S01760.30 Jcr4S01761.30 Jcr4S01763.80 Jcr4S01766.50 Jcr4S01767.10 Jcr4S01767.30 Jcr4S01770.10 Jcr4S01770.50 Jcr4S01770.70 Jcr4S01771.20 Jcr4S01772.100 Jcr4S01772.60 Jcr4S01773.30 Jcr4S01774.10 Jcr4S01774.70 Jcr4S01777.40 Jcr4S01777.70 Jcr4S01778.40 Jcr4S01778.50 Jcr4S01778.60 Jcr4S01780.20
Jcr4S01781.90 Jcr4S01782.20 Jcr4S01783.20 Jcr4S01784.40 Jcr4S01786.20 Jcr4S01788.30 Jcr4S01789.30 Jcr4S01790.50 Jcr4S01791.10 Jcr4S01792.10 Jcr4S01796.40 Jcr4S01797.20 Jcr4S01797.60 Jcr4S01798.10 Jcr4S01799.30 Jcr4S01800.20 Jcr4S01801.40 Jcr4S01803.10 Jcr4S01803.70 Jcr4S01805.10 Jcr4S01806.10 Jcr4S01806.40 Jcr4S01808.50 Jcr4S01808.70 Jcr4S01809.20
Jcr4S01810.30 Jcr4S01814.10 Jcr4S01815.50 Jcr4S01818.20 Jcr4S01818.90 Jcr4S01819.10 Jcr4S01819.20 Jcr4S01820.10 Jcr4S01820.50 Jcr4S01821.40 Jcr4S01828.30 Jcr4S01832.10 Jcr4S01832.40 Jcr4S01834.20 Jcr4S01836.30 Jcr4S01839.20 Jcr4S01839.30 Jcr4S01839.40 Jcr4S01839.80 Jcr4S01841.10 Jcr4S01841.40 Jcr4S01842.20 Jcr4S01842.50 Jcr4S01843.20 Jcr4S01845.10
Jcr4S01845.30 Jcr4S01846.20 Jcr4S01848.20 Jcr4S01850.40 Jcr4S01850.60 Jcr4S01850.80 Jcr4S01853.20 Jcr4S01858.10 Jcr4S01859.10 Jcr4S01860.20 Jcr4S01861.10 Jcr4S01862.40 Jcr4S01862.70 Jcr4S01863.20 Jcr4S01866.70 Jcr4S01866.80 Jcr4S01867.70 Jcr4S01867.80 Jcr4S01869.40 Jcr4S01869.70 Jcr4S01870.10 Jcr4S01870.60 Jcr4S01870.90 Jcr4S01876.40 Jcr4S01878.60
Jcr4S01879.50 Jcr4S01880.100 Jcr4S01880.110 Jcr4S01880.140 Jcr4S01880.50 Jcr4S01880.60 Jcr4S01881.20 Jcr4S01884.100 Jcr4S01884.120 Jcr4S01884.70 Jcr4S01886.30 Jcr4S01886.40 Jcr4S01887.30 Jcr4S01889.20 Jcr4S01891.50 Jcr4S01893.20 Jcr4S01894.20 Jcr4S01895.30 Jcr4S01896.10 Jcr4S01901.60 Jcr4S01901.70 Jcr4S01902.20 Jcr4S01903.20 Jcr4S01903.80 Jcr4S01905.60
Jcr4S01905.80 Jcr4S01908.20 Jcr4S01909.20 Jcr4S01910.40 Jcr4S01912.10 Jcr4S01912.20 Jcr4S01914.20 Jcr4S01915.60 Jcr4S01919.20 Jcr4S01921.50 Jcr4S01924.60 Jcr4S01926.10 Jcr4S01929.20 Jcr4S01930.10 Jcr4S01930.40 Jcr4S01930.50 Jcr4S01933.10 Jcr4S01934.10 Jcr4S01934.20 Jcr4S01936.30 Jcr4S01943.20 Jcr4S01943.30 Jcr4S01943.40 Jcr4S01943.70 Jcr4S01944.90
Jcr4S01946.40 Jcr4S01946.50 Jcr4S01948.40 Jcr4S01952.20 Jcr4S01953.40 Jcr4S01955.50 Jcr4S01955.60 Jcr4S01956.30 Jcr4S01957.40 Jcr4S01957.60 Jcr4S01957.70 Jcr4S01959.70 Jcr4S01960.30 Jcr4S01961.20 Jcr4S01962.10 Jcr4S01962.20 Jcr4S01962.50 Jcr4S01963.10 Jcr4S01971.10 Jcr4S01974.100 Jcr4S01977.20 Jcr4S01978.10 Jcr4S01978.30 Jcr4S01980.20 Jcr4S01981.10
Jcr4S01982.30 Jcr4S01985.60 Jcr4S01986.10 Jcr4S01988.20 Jcr4S01990.10 Jcr4S01990.40 Jcr4S01991.10 Jcr4S01992.60 Jcr4S01993.30 Jcr4S01993.40 Jcr4S01994.110 Jcr4S01994.90 Jcr4S01996.10 Jcr4S01996.30 Jcr4S01996.70 Jcr4S01997.40 Jcr4S01997.60 Jcr4S01997.90 Jcr4S02000.20 Jcr4S02000.30 Jcr4S02001.10 Jcr4S02002.10 Jcr4S02007.40 Jcr4S02008.10 Jcr4S02009.30
Jcr4S02009.40 Jcr4S02009.50 Jcr4S02009.60 Jcr4S02011.20 Jcr4S02013.40 Jcr4S02020.20 Jcr4S02020.50 Jcr4S02021.10 Jcr4S02024.10 Jcr4S02025.40 Jcr4S02026.10 Jcr4S02028.10 Jcr4S02028.20 Jcr4S02029.10 Jcr4S02030.40 Jcr4S02030.50 Jcr4S02034.110 Jcr4S02037.10 Jcr4S02037.40 Jcr4S02038.30 Jcr4S02039.30 Jcr4S02039.70 Jcr4S02039.90 Jcr4S02040.50 Jcr4S02041.20
Jcr4S02043.20 Jcr4S02046.40 Jcr4S02047.10 Jcr4S02047.20 Jcr4S02051.10 Jcr4S02054.10 Jcr4S02055.10 Jcr4S02057.30 Jcr4S02057.40 Jcr4S02057.60 Jcr4S02064.10 Jcr4S02066.10 Jcr4S02068.20 Jcr4S02069.30 Jcr4S02074.40 Jcr4S02074.50 Jcr4S02075.10 Jcr4S02077.40 Jcr4S02078.30 Jcr4S02078.40 Jcr4S02081.30 Jcr4S02082.20 Jcr4S02083.10 Jcr4S02083.20 Jcr4S02084.40
Jcr4S02085.10 Jcr4S02102.50 Jcr4S02103.60 Jcr4S02105.50 Jcr4S02107.10 Jcr4S02109.20 Jcr4S02110.50 Jcr4S02110.60 Jcr4S02112.60 Jcr4S02112.70 Jcr4S02113.20 Jcr4S02114.40 Jcr4S02114.50 Jcr4S02115.40 Jcr4S02115.60 Jcr4S02117.20 Jcr4S02117.40 Jcr4S02118.10 Jcr4S02123.20 Jcr4S02125.60 Jcr4S02127.10 Jcr4S02128.10 Jcr4S02129.20 Jcr4S02131.30 Jcr4S02133.10
Jcr4S02133.30 Jcr4S02133.40 Jcr4S02134.20 Jcr4S02140.10 Jcr4S02141.10 Jcr4S02141.30 Jcr4S02141.40 Jcr4S02143.10 Jcr4S02143.40 Jcr4S02145.10 Jcr4S02145.30 Jcr4S02145.70 Jcr4S02147.40 Jcr4S02147.50 Jcr4S02147.60 Jcr4S02154.20 Jcr4S02156.20 Jcr4S02156.50 Jcr4S02158.30 Jcr4S02158.40 Jcr4S02159.10 Jcr4S02159.30 Jcr4S02159.50 Jcr4S02160.40 Jcr4S02161.10
Jcr4S02161.20 Jcr4S02161.30 Jcr4S02162.20 Jcr4S02162.30 Jcr4S02165.10 Jcr4S02165.70 Jcr4S02166.10 Jcr4S02167.40 Jcr4S02168.30 Jcr4S02170.40 Jcr4S02177.10 Jcr4S02178.40 Jcr4S02179.10 Jcr4S02184.10 Jcr4S02185.30 Jcr4S02187.10 Jcr4S02188.10 Jcr4S02192.10 Jcr4S02193.30 Jcr4S02196.20 Jcr4S02200.30 Jcr4S02202.20 Jcr4S02203.10 Jcr4S02205.10 Jcr4S02205.30
Jcr4S02206.20 Jcr4S02206.30 Jcr4S02206.40 Jcr4S02209.10 Jcr4S02209.20 Jcr4S02210.30 Jcr4S02212.30 Jcr4S02212.40 Jcr4S02212.50 Jcr4S02213.10 Jcr4S02214.10 Jcr4S02214.40 Jcr4S02215.10 Jcr4S02215.20 Jcr4S02216.40 Jcr4S02217.20 Jcr4S02219.10 Jcr4S02221.10 Jcr4S02225.10 Jcr4S02226.10 Jcr4S02227.40 Jcr4S02229.10 Jcr4S02231.10 Jcr4S02231.30 Jcr4S02235.40
Jcr4S02238.20 Jcr4S02239.60 Jcr4S02242.20 Jcr4S02244.40 Jcr4S02250.30 Jcr4S02251.10 Jcr4S02252.20 Jcr4S02253.60 Jcr4S02256.30 Jcr4S02257.30 Jcr4S02261.20 Jcr4S02262.10 Jcr4S02264.20 Jcr4S02264.30 Jcr4S02265.40 Jcr4S02268.60 Jcr4S02269.50 Jcr4S02270.40 Jcr4S02275.60 Jcr4S02280.10 Jcr4S02283.10 Jcr4S02283.60 Jcr4S02285.60 Jcr4S02288.10 Jcr4S02289.20
Jcr4S02290.20 Jcr4S02290.30 Jcr4S02291.10 Jcr4S02291.60 Jcr4S02291.70 Jcr4S02291.90 Jcr4S02293.10 Jcr4S02294.10 Jcr4S02298.20 Jcr4S02300.50 Jcr4S02302.40 Jcr4S02302.70 Jcr4S02303.10 Jcr4S02305.10 Jcr4S02306.40 Jcr4S02308.20 Jcr4S02308.50 Jcr4S02308.60 Jcr4S02309.10 Jcr4S02312.50 Jcr4S02313.20 Jcr4S02315.40 Jcr4S02317.40 Jcr4S02318.10 Jcr4S02319.30
Jcr4S02320.30 Jcr4S02321.10 Jcr4S02325.20 Jcr4S02325.30 Jcr4S02325.40 Jcr4S02325.70 Jcr4S02326.60 Jcr4S02327.40 Jcr4S02330.30 Jcr4S02330.40 Jcr4S02330.80 Jcr4S02332.30 Jcr4S02334.10 Jcr4S02337.10 Jcr4S02337.50 Jcr4S02338.30 Jcr4S02339.30 Jcr4S02339.90 Jcr4S02340.10 Jcr4S02340.40 Jcr4S02345.10 Jcr4S02346.30 Jcr4S02347.10 Jcr4S02347.20 Jcr4S02347.30
Jcr4S02347.40 Jcr4S02353.40 Jcr4S02355.20 Jcr4S02356.10 Jcr4S02356.20 Jcr4S02356.70 Jcr4S02357.80 Jcr4S02358.30 Jcr4S02358.60 Jcr4S02362.40 Jcr4S02372.20 Jcr4S02375.10 Jcr4S02375.20 Jcr4S02375.30 Jcr4S02376.20 Jcr4S02377.20 Jcr4S02378.10 Jcr4S02379.10 Jcr4S02381.10 Jcr4S02388.40 Jcr4S02391.20 Jcr4S02391.30 Jcr4S02391.40 Jcr4S02392.20 Jcr4S02395.20
Jcr4S02395.40 Jcr4S02399.10 Jcr4S02399.20 Jcr4S02405.40 Jcr4S02407.30 Jcr4S02408.10 Jcr4S02408.20 Jcr4S02410.20 Jcr4S02410.30 Jcr4S02411.20 Jcr4S02412.10 Jcr4S02420.10 Jcr4S02422.10 Jcr4S02430.10 Jcr4S02431.10 Jcr4S02432.20 Jcr4S02433.20 Jcr4S02436.20 Jcr4S02448.50 Jcr4S02454.50 Jcr4S02456.20 Jcr4S02456.80 Jcr4S02458.30 Jcr4S02460.10 Jcr4S02461.10
Jcr4S02462.10 Jcr4S02463.10 Jcr4S02463.20 Jcr4S02463.80 Jcr4S02464.10 Jcr4S02466.40 Jcr4S02467.20 Jcr4S02476.60 Jcr4S02478.20 Jcr4S02479.30 Jcr4S02484.30 Jcr4S02485.20 Jcr4S02486.40 Jcr4S02486.70 Jcr4S02489.10 Jcr4S02491.10 Jcr4S02495.20 Jcr4S02497.10 Jcr4S02497.50 Jcr4S02498.20 Jcr4S02498.30 Jcr4S02502.30 Jcr4S02505.10 Jcr4S02505.20 Jcr4S02507.30
Jcr4S02510.30 Jcr4S02510.60 Jcr4S02521.10 Jcr4S02524.30 Jcr4S02527.10 Jcr4S02527.20 Jcr4S02530.20 Jcr4S02532.70 Jcr4S02535.40 Jcr4S02536.20 Jcr4S02537.20 Jcr4S02538.10 Jcr4S02539.20 Jcr4S02539.50 Jcr4S02540.20 Jcr4S02542.30 Jcr4S02543.30 Jcr4S02545.70 Jcr4S02546.10 Jcr4S02546.40 Jcr4S02551.20 Jcr4S02552.20 Jcr4S02553.10 Jcr4S02557.10 Jcr4S02558.80
Jcr4S02560.40 Jcr4S02560.50 Jcr4S02560.60 Jcr4S02561.20 Jcr4S02562.30 Jcr4S02573.30 Jcr4S02575.10 Jcr4S02582.20 Jcr4S02582.30 Jcr4S02582.40 Jcr4S02582.50 Jcr4S02586.20 Jcr4S02588.30 Jcr4S02589.20 Jcr4S02589.60 Jcr4S02591.30 Jcr4S02593.90 Jcr4S02597.20 Jcr4S02599.10 Jcr4S02599.20 Jcr4S02599.30 Jcr4S02601.10 Jcr4S02604.10 Jcr4S02607.30 Jcr4S02610.30
Jcr4S02612.70 Jcr4S02615.30 Jcr4S02615.40 Jcr4S02616.30 Jcr4S02621.30 Jcr4S02621.50 Jcr4S02621.60 Jcr4S02623.40 Jcr4S02624.40 Jcr4S02626.30 Jcr4S02627.20 Jcr4S02632.30 Jcr4S02633.10 Jcr4S02633.40 Jcr4S02636.30 Jcr4S02637.10 Jcr4S02637.20 Jcr4S02638.10 Jcr4S02639.40 Jcr4S02641.30 Jcr4S02648.10 Jcr4S02649.10 Jcr4S02649.20 Jcr4S02650.60 Jcr4S02652.100
Jcr4S02652.70 Jcr4S02652.80 Jcr4S02656.30 Jcr4S02657.20 Jcr4S02661.10 Jcr4S02662.20 Jcr4S02662.30 Jcr4S02662.90 Jcr4S02664.20 Jcr4S02669.30 Jcr4S02669.50 Jcr4S02670.10 Jcr4S02670.30 Jcr4S02672.10 Jcr4S02675.20 Jcr4S02676.10 Jcr4S02682.10 Jcr4S02683.40 Jcr4S02685.10 Jcr4S02685.40 Jcr4S02689.10 Jcr4S02691.10 Jcr4S02692.10 Jcr4S02695.20 Jcr4S02696.20
Jcr4S02697.10 Jcr4S02700.20 Jcr4S02704.40 Jcr4S02706.20 Jcr4S02709.20 Jcr4S02712.50 Jcr4S02713.60 Jcr4S02715.20 Jcr4S02716.10 Jcr4S02716.20 Jcr4S02725.20 Jcr4S02726.50 Jcr4S02727.50 Jcr4S02731.20 Jcr4S02732.20 Jcr4S02732.50 Jcr4S02733.10 Jcr4S02734.20 Jcr4S02734.30 Jcr4S02734.60 Jcr4S02738.30 Jcr4S02739.30 Jcr4S02741.10 Jcr4S02741.20 Jcr4S02741.30
Jcr4S02742.40 Jcr4S02744.10 Jcr4S02751.30 Jcr4S02751.50 Jcr4S02751.70 Jcr4S02753.30 Jcr4S02762.40 Jcr4S02762.50 Jcr4S02762.60 Jcr4S02763.20 Jcr4S02767.10 Jcr4S02769.70 Jcr4S02769.80 Jcr4S02775.10 Jcr4S02777.110 Jcr4S02777.20 Jcr4S02777.50 Jcr4S02784.10 Jcr4S02785.10 Jcr4S02786.50 Jcr4S02787.30 Jcr4S02791.10 Jcr4S02791.40 Jcr4S02791.60 Jcr4S02794.60
Jcr4S02795.20 Jcr4S02802.40 Jcr4S02805.120 Jcr4S02810.20 Jcr4S02814.10 Jcr4S02816.10 Jcr4S02818.20 Jcr4S02821.10 Jcr4S02823.30 Jcr4S02823.40 Jcr4S02826.30 Jcr4S02827.20 Jcr4S02827.30 Jcr4S02828.30 Jcr4S02829.20 Jcr4S02829.50 Jcr4S02833.40 Jcr4S02833.50 Jcr4S02833.80 Jcr4S02834.10 Jcr4S02836.50 Jcr4S02837.10 Jcr4S02839.40 Jcr4S02843.150 Jcr4S02843.170
Jcr4S02843.40 Jcr4S02844.10 Jcr4S02847.10 Jcr4S02850.10 Jcr4S02851.10 Jcr4S02851.20 Jcr4S02851.50 Jcr4S02856.10 Jcr4S02861.10 Jcr4S02862.40 Jcr4S02862.80 Jcr4S02864.10 Jcr4S02864.30 Jcr4S02867.10 Jcr4S02867.30 Jcr4S02868.10 Jcr4S02872.50 Jcr4S02877.50 Jcr4S02879.30 Jcr4S02879.40 Jcr4S02879.70 Jcr4S02883.10 Jcr4S02883.20 Jcr4S02884.20 Jcr4S02884.30
Jcr4S02884.40 Jcr4S02884.50 Jcr4S02884.70 Jcr4S02885.10 Jcr4S02886.30 Jcr4S02886.40 Jcr4S02886.50 Jcr4S02887.30 Jcr4S02890.40 Jcr4S02891.30 Jcr4S02894.20 Jcr4S02895.10 Jcr4S02895.20 Jcr4S02898.10 Jcr4S02899.20 Jcr4S02900.30 Jcr4S02905.30 Jcr4S02905.50 Jcr4S02906.40 Jcr4S02907.40 Jcr4S02908.20 Jcr4S02909.20 Jcr4S02910.30 Jcr4S02912.30 Jcr4S02914.30
Jcr4S02915.70 Jcr4S02918.30 Jcr4S02921.20 Jcr4S02924.20 Jcr4S02924.70 Jcr4S02926.10 Jcr4S02927.40 Jcr4S02931.20 Jcr4S02938.30 Jcr4S02940.10 Jcr4S02940.40 Jcr4S02940.50 Jcr4S02942.40 Jcr4S02943.30 Jcr4S02947.100 Jcr4S02949.10 Jcr4S02951.30 Jcr4S02952.10 Jcr4S02954.40 Jcr4S02955.40 Jcr4S02965.30 Jcr4S02966.10 Jcr4S02971.10 Jcr4S02972.10 Jcr4S02972.20
Jcr4S02978.20 Jcr4S02981.20 Jcr4S02981.40 Jcr4S02984.10 Jcr4S02984.20 Jcr4S02985.110 Jcr4S02985.50 Jcr4S02986.20 Jcr4S02986.50 Jcr4S02986.60 Jcr4S02989.60 Jcr4S02990.20 Jcr4S02991.30 Jcr4S02991.40 Jcr4S02994.10 Jcr4S02997.20 Jcr4S03000.50 Jcr4S03000.60 Jcr4S03000.70 Jcr4S03002.20 Jcr4S03004.10 Jcr4S03008.10 Jcr4S03009.10 Jcr4S03010.20 Jcr4S03016.20
Jcr4S03018.10 Jcr4S03021.40 Jcr4S03023.20 Jcr4S03029.30 Jcr4S03033.20 Jcr4S03035.10 Jcr4S03037.10 Jcr4S03039.20 Jcr4S03039.40 Jcr4S03043.20 Jcr4S03043.30 Jcr4S03044.10 Jcr4S03044.80 Jcr4S03046.70 Jcr4S03051.40 Jcr4S03051.60 Jcr4S03057.30 Jcr4S03061.20 Jcr4S03061.30 Jcr4S03063.10 Jcr4S03063.50 Jcr4S03065.20 Jcr4S03067.20 Jcr4S03071.30 Jcr4S03071.50
Jcr4S03073.30 Jcr4S03074.10 Jcr4S03075.30 Jcr4S03076.10 Jcr4S03078.10 Jcr4S03084.10 Jcr4S03088.10 Jcr4S03088.20 Jcr4S03089.20 Jcr4S03091.30 Jcr4S03095.10 Jcr4S03095.40 Jcr4S03096.20 Jcr4S03098.10 Jcr4S03098.20 Jcr4S03099.40 Jcr4S03101.20 Jcr4S03105.20 Jcr4S03109.50 Jcr4S03110.40 Jcr4S03111.20 Jcr4S03112.20 Jcr4S03114.30 Jcr4S03115.30 Jcr4S03118.60
Jcr4S03126.10 Jcr4S03126.30 Jcr4S03127.30 Jcr4S03128.30 Jcr4S03135.10 Jcr4S03135.40 Jcr4S03136.10 Jcr4S03138.30 Jcr4S03141.10 Jcr4S03144.30 Jcr4S03146.120 Jcr4S03146.130 Jcr4S03148.10 Jcr4S03148.20 Jcr4S03148.30 Jcr4S03149.60 Jcr4S03150.10 Jcr4S03154.20 Jcr4S03157.10 Jcr4S03159.20 Jcr4S03160.10 Jcr4S03160.20 Jcr4S03161.60 Jcr4S03162.20 Jcr4S03164.10
Jcr4S03164.30 Jcr4S03165.20 Jcr4S03168.30 Jcr4S03171.70 Jcr4S03175.20 Jcr4S03176.30 Jcr4S03177.20 Jcr4S03177.40 Jcr4S03178.10 Jcr4S03178.30 Jcr4S03181.10 Jcr4S03183.10 Jcr4S03184.40 Jcr4S03185.10 Jcr4S03186.40 Jcr4S03189.30 Jcr4S03196.30 Jcr4S03197.10 Jcr4S03197.30 Jcr4S03199.60 Jcr4S03200.20 Jcr4S03200.30 Jcr4S03202.20 Jcr4S03208.30 Jcr4S03211.10
Jcr4S03213.40 Jcr4S03218.10 Jcr4S03221.20 Jcr4S03222.30 Jcr4S03223.30 Jcr4S03225.10 Jcr4S03231.40 Jcr4S03231.60 Jcr4S03232.60 Jcr4S03234.10 Jcr4S03235.60 Jcr4S03238.20 Jcr4S03240.40 Jcr4S03240.60 Jcr4S03248.20 Jcr4S03248.40 Jcr4S03253.10 Jcr4S03254.20 Jcr4S03258.20 Jcr4S03258.30 Jcr4S03261.20 Jcr4S03266.20 Jcr4S03268.50 Jcr4S03277.30 Jcr4S03278.20
Jcr4S03282.10 Jcr4S03288.30 Jcr4S03292.70 Jcr4S03296.30 Jcr4S03297.20 Jcr4S03299.10 Jcr4S03300.10 Jcr4S03304.50 Jcr4S03306.40 Jcr4S03311.30 Jcr4S03316.10 Jcr4S03318.20 Jcr4S03319.20 Jcr4S03324.10 Jcr4S03324.20 Jcr4S03325.10 Jcr4S03325.30 Jcr4S03327.20 Jcr4S03333.10 Jcr4S03333.20 Jcr4S03334.20 Jcr4S03335.30 Jcr4S03335.40 Jcr4S03335.50 Jcr4S03339.30
Jcr4S03341.10 Jcr4S03342.40 Jcr4S03342.50 Jcr4S03342.80 Jcr4S03345.10 Jcr4S03347.20 Jcr4S03347.30 Jcr4S03349.10 Jcr4S03350.20 Jcr4S03358.50 Jcr4S03362.10 Jcr4S03363.40 Jcr4S03364.30 Jcr4S03367.30 Jcr4S03370.10 Jcr4S03383.10 Jcr4S03384.60 Jcr4S03388.40 Jcr4S03388.80 Jcr4S03389.20 Jcr4S03390.40 Jcr4S03406.40 Jcr4S03406.70 Jcr4S03407.20 Jcr4S03410.70
Jcr4S03411.60 Jcr4S03416.20 Jcr4S03419.60 Jcr4S03420.20 Jcr4S03420.50 Jcr4S03424.20 Jcr4S03432.40 Jcr4S03436.10 Jcr4S03437.20 Jcr4S03438.10 Jcr4S03438.50 Jcr4S03439.10 Jcr4S03440.10 Jcr4S03447.10 Jcr4S03453.10 Jcr4S03455.10 Jcr4S03461.20 Jcr4S03461.30 Jcr4S03462.10 Jcr4S03463.30 Jcr4S03468.70 Jcr4S03468.80 Jcr4S03470.20 Jcr4S03470.40 Jcr4S03470.60
Jcr4S03471.10 Jcr4S03474.40 Jcr4S03477.20 Jcr4S03477.30 Jcr4S03478.30 Jcr4S03481.20 Jcr4S03481.30 Jcr4S03482.30 Jcr4S03483.30 Jcr4S03486.30 Jcr4S03493.40 Jcr4S03493.50 Jcr4S03502.10 Jcr4S03509.20 Jcr4S03513.40 Jcr4S03514.20 Jcr4S03514.30 Jcr4S03518.20 Jcr4S03518.30 Jcr4S03519.30 Jcr4S03520.40 Jcr4S03520.50 Jcr4S03524.10 Jcr4S03526.20 Jcr4S03527.10
Jcr4S03529.10 Jcr4S03530.20 Jcr4S03530.60 Jcr4S03534.20 Jcr4S03534.50 Jcr4S03534.60 Jcr4S03535.30 Jcr4S03538.10 Jcr4S03541.30 Jcr4S03542.30 Jcr4S03542.40 Jcr4S03546.30 Jcr4S03546.60 Jcr4S03548.20 Jcr4S03548.40 Jcr4S03551.30 Jcr4S03553.50 Jcr4S03554.10 Jcr4S03554.20 Jcr4S03557.20 Jcr4S03557.30 Jcr4S03559.30 Jcr4S03563.50 Jcr4S03566.10 Jcr4S03573.50
Jcr4S03576.40 Jcr4S03577.20 Jcr4S03577.30 Jcr4S03579.20 Jcr4S03582.20 Jcr4S03584.10 Jcr4S03585.20 Jcr4S03586.20 Jcr4S03586.30 Jcr4S03587.10 Jcr4S03588.10 Jcr4S03589.20 Jcr4S03589.30 Jcr4S03591.10 Jcr4S03595.20 Jcr4S03595.40 Jcr4S03595.60 Jcr4S03597.10 Jcr4S03599.10 Jcr4S03599.20 Jcr4S03599.30 Jcr4S03600.20 Jcr4S03605.50 Jcr4S03605.70 Jcr4S03608.20
Jcr4S03608.30 Jcr4S03613.40 Jcr4S03620.30 Jcr4S03621.20 Jcr4S03622.10 Jcr4S03624.10 Jcr4S03632.20 Jcr4S03635.70 Jcr4S03636.20 Jcr4S03637.10 Jcr4S03640.10 Jcr4S03642.50 Jcr4S03644.10 Jcr4S03646.40 Jcr4S03648.20 Jcr4S03653.40 Jcr4S03654.20 Jcr4S03655.10 Jcr4S03655.30 Jcr4S03655.40 Jcr4S03659.50 Jcr4S03661.10 Jcr4S03665.10 Jcr4S03665.40 Jcr4S03665.90
Jcr4S03666.20 Jcr4S03681.20 Jcr4S03682.10 Jcr4S03683.10 Jcr4S03684.30 Jcr4S03685.20 Jcr4S03691.30 Jcr4S03691.50 Jcr4S03692.30 Jcr4S03693.60 Jcr4S03694.10 Jcr4S03694.30 Jcr4S03694.40 Jcr4S03697.10 Jcr4S03700.30 Jcr4S03704.30 Jcr4S03704.50 Jcr4S03705.30 Jcr4S03707.20 Jcr4S03713.20 Jcr4S03717.20 Jcr4S03723.20 Jcr4S03727.30 Jcr4S03729.20 Jcr4S03733.30
Jcr4S03734.10 Jcr4S03735.10 Jcr4S03736.10 Jcr4S03737.50 Jcr4S03739.10 Jcr4S03739.30 Jcr4S03742.30 Jcr4S03744.30 Jcr4S03746.20 Jcr4S03746.40 Jcr4S03748.60 Jcr4S03748.90 Jcr4S03749.10 Jcr4S03752.60 Jcr4S03755.10 Jcr4S03756.10 Jcr4S03757.10 Jcr4S03757.20 Jcr4S03757.30 Jcr4S03760.20 Jcr4S03761.20 Jcr4S03762.20 Jcr4S03762.60 Jcr4S03764.10 Jcr4S03772.30
Jcr4S03773.30 Jcr4S03776.20 Jcr4S03778.50 Jcr4S03779.30 Jcr4S03782.10 Jcr4S03791.30 Jcr4S03792.10 Jcr4S03794.10 Jcr4S03795.20 Jcr4S03796.40 Jcr4S03800.20 Jcr4S03803.30 Jcr4S03806.20 Jcr4S03809.10 Jcr4S03817.30 Jcr4S03818.70 Jcr4S03822.20 Jcr4S03823.100 Jcr4S03823.50 Jcr4S03834.20 Jcr4S03837.40 Jcr4S03839.30 Jcr4S03841.20 Jcr4S03841.30 Jcr4S03843.20
Jcr4S03844.10 Jcr4S03844.30 Jcr4S03847.20 Jcr4S03850.30 Jcr4S03854.10 Jcr4S03856.30 Jcr4S03857.20 Jcr4S03858.20 Jcr4S03860.20 Jcr4S03863.10 Jcr4S03863.20 Jcr4S03863.30 Jcr4S03864.30 Jcr4S03865.10 Jcr4S03867.40 Jcr4S03868.20 Jcr4S03870.30 Jcr4S03874.50 Jcr4S03875.10 Jcr4S03876.20 Jcr4S03879.10 Jcr4S03880.10 Jcr4S03880.20 Jcr4S03882.50 Jcr4S03890.20
Jcr4S03890.30 Jcr4S03892.30 Jcr4S03893.10 Jcr4S03897.10 Jcr4S03900.30 Jcr4S03902.30 Jcr4S03903.20 Jcr4S03909.10 Jcr4S03910.20 Jcr4S03911.30 Jcr4S03912.10 Jcr4S03913.10 Jcr4S03916.20 Jcr4S03920.10 Jcr4S03921.10 Jcr4S03923.20 Jcr4S03925.30 Jcr4S03927.10 Jcr4S03929.20 Jcr4S03933.10 Jcr4S03937.20 Jcr4S03943.10 Jcr4S03943.30 Jcr4S03945.10 Jcr4S03946.30
Jcr4S03950.10 Jcr4S03952.10 Jcr4S03952.30 Jcr4S03953.20 Jcr4S03954.10 Jcr4S03956.10 Jcr4S03956.20 Jcr4S03959.30 Jcr4S03965.20 Jcr4S03967.10 Jcr4S03981.30 Jcr4S03982.30 Jcr4S03986.50 Jcr4S03987.10 Jcr4S03993.10 Jcr4S03993.20 Jcr4S03996.20 Jcr4S03997.20 Jcr4S03998.10 Jcr4S04000.30 Jcr4S04004.20 Jcr4S04009.30 Jcr4S04009.40 Jcr4S04014.60 Jcr4S04015.10
Jcr4S04019.40 Jcr4S04024.10 Jcr4S04026.20 Jcr4S04027.10 Jcr4S04027.30 Jcr4S04031.20 Jcr4S04035.10 Jcr4S04038.10 Jcr4S04040.20 Jcr4S04041.20 Jcr4S04046.10 Jcr4S04049.10 Jcr4S04049.30 Jcr4S04052.10 Jcr4S04052.20 Jcr4S04053.20 Jcr4S04054.10 Jcr4S04062.20 Jcr4S04067.20 Jcr4S04071.40 Jcr4S04077.20 Jcr4S04079.30 Jcr4S04086.10 Jcr4S04087.30 Jcr4S04088.10
Jcr4S04089.10 Jcr4S04091.30 Jcr4S04092.10 Jcr4S04093.10 Jcr4S04094.10 Jcr4S04096.30 Jcr4S04097.10 Jcr4S04098.10 Jcr4S04101.30 Jcr4S04101.40 Jcr4S04103.20 Jcr4S04106.20 Jcr4S04108.10 Jcr4S04113.10 Jcr4S04114.20 Jcr4S04115.10 Jcr4S04115.110 Jcr4S04115.120 Jcr4S04115.80 Jcr4S04123.10 Jcr4S04125.10 Jcr4S04127.10 Jcr4S04128.20 Jcr4S04133.30 Jcr4S04136.10
Jcr4S04139.20 Jcr4S04139.30 Jcr4S04139.40 Jcr4S04146.50 Jcr4S04149.40 Jcr4S04149.50 Jcr4S04155.20 Jcr4S04156.10 Jcr4S04166.30 Jcr4S04166.40 Jcr4S04167.30 Jcr4S04168.20 Jcr4S04173.10 Jcr4S04174.10 Jcr4S04179.10 Jcr4S04181.20 Jcr4S04181.40 Jcr4S04183.10 Jcr4S04185.20 Jcr4S04186.10 Jcr4S04186.30 Jcr4S04193.10 Jcr4S04194.10 Jcr4S04194.40 Jcr4S04194.50
Jcr4S04195.10 Jcr4S04196.30 Jcr4S04198.10 Jcr4S04198.20 Jcr4S04199.20 Jcr4S04200.10 Jcr4S04200.20 Jcr4S04203.10 Jcr4S04203.20 Jcr4S04203.30 Jcr4S04210.30 Jcr4S04211.10 Jcr4S04211.30 Jcr4S04215.20 Jcr4S04215.40 Jcr4S04219.10 Jcr4S04227.10 Jcr4S04228.20 Jcr4S04230.30 Jcr4S04230.60 Jcr4S04231.20 Jcr4S04231.30 Jcr4S04235.20 Jcr4S04236.20 Jcr4S04243.30
Jcr4S04245.20 Jcr4S04246.20 Jcr4S04247.10 Jcr4S04248.10 Jcr4S04248.50 Jcr4S04250.10 Jcr4S04250.30 Jcr4S04255.30 Jcr4S04262.30 Jcr4S04262.40 Jcr4S04269.40 Jcr4S04274.40 Jcr4S04275.20 Jcr4S04275.30 Jcr4S04276.20 Jcr4S04278.10 Jcr4S04281.10 Jcr4S04285.30 Jcr4S04288.60 Jcr4S04290.20 Jcr4S04290.40 Jcr4S04292.30 Jcr4S04296.10 Jcr4S04296.20 Jcr4S04298.10
Jcr4S04300.10 Jcr4S04304.10 Jcr4S04304.20 Jcr4S04310.20 Jcr4S04311.10 Jcr4S04312.30 Jcr4S04318.20 Jcr4S04321.10 Jcr4S04322.10 Jcr4S04323.20 Jcr4S04325.10 Jcr4S04327.10 Jcr4S04332.40 Jcr4S04340.10 Jcr4S04342.10 Jcr4S04344.20 Jcr4S04344.30 Jcr4S04346.50 Jcr4S04347.10 Jcr4S04350.10 Jcr4S04354.10 Jcr4S04354.70 Jcr4S04355.50 Jcr4S04355.60 Jcr4S04362.50
Jcr4S04365.30 Jcr4S04367.10 Jcr4S04373.10 Jcr4S04375.40 Jcr4S04375.50 Jcr4S04377.10 Jcr4S04378.10 Jcr4S04379.10 Jcr4S04380.20 Jcr4S04380.40 Jcr4S04383.10 Jcr4S04383.20 Jcr4S04386.10 Jcr4S04389.60 Jcr4S04391.10 Jcr4S04393.40 Jcr4S04396.40 Jcr4S04399.20 Jcr4S04401.50 Jcr4S04404.10 Jcr4S04404.30 Jcr4S04408.40 Jcr4S04408.70 Jcr4S04415.20 Jcr4S04418.20
Jcr4S04424.20 Jcr4S04425.30 Jcr4S04426.20 Jcr4S04426.50 Jcr4S04426.60 Jcr4S04427.20 Jcr4S04428.10 Jcr4S04432.20 Jcr4S04434.30 Jcr4S04435.20 Jcr4S04435.40 Jcr4S04437.20 Jcr4S04437.30 Jcr4S04438.10 Jcr4S04440.10 Jcr4S04441.10 Jcr4S04441.30 Jcr4S04443.10 Jcr4S04443.50 Jcr4S04444.20 Jcr4S04445.10 Jcr4S04447.10 Jcr4S04449.20 Jcr4S04450.20 Jcr4S04454.20
Jcr4S04455.50 Jcr4S04456.10 Jcr4S04459.20 Jcr4S04463.50 Jcr4S04467.10 Jcr4S04469.40 Jcr4S04469.50 Jcr4S04472.10 Jcr4S04473.10 Jcr4S04479.20 Jcr4S04482.10 Jcr4S04484.20 Jcr4S04485.10 Jcr4S04485.20 Jcr4S04487.40 Jcr4S04488.30 Jcr4S04488.50 Jcr4S04488.60 Jcr4S04492.20 Jcr4S04497.20 Jcr4S04497.40 Jcr4S04499.20 Jcr4S04502.10 Jcr4S04506.10 Jcr4S04509.10
Jcr4S04511.20 Jcr4S04513.10 Jcr4S04513.20 Jcr4S04521.20 Jcr4S04523.20 Jcr4S04526.10 Jcr4S04529.20 Jcr4S04530.40 Jcr4S04530.50 Jcr4S04531.30 Jcr4S04532.10 Jcr4S04532.20 Jcr4S04533.20 Jcr4S04533.40 Jcr4S04538.10 Jcr4S04538.20 Jcr4S04538.50 Jcr4S04540.10 Jcr4S04540.20 Jcr4S04540.50 Jcr4S04544.10 Jcr4S04546.30 Jcr4S04548.20 Jcr4S04548.30 Jcr4S04549.10

Regulon: Jcr4S03542.40 targets
